Organism: Blautia hydrogenotrophica DSM 10507. Proteins placed by automatic annotation (unreviewed entries).

Sub-pathway: 4-methyl-5-(2-phosphoethyl)-thiazole from 5-(2-hydroxyethyl)-4-methylthiazole
Step 1 of 1: hydroxyethylthiazole kinase (EC 2.7.1.50). Genes: thiM (RUMHYD_00192, C0CH79)
  5-(2-hydroxyethyl)-4-methylthiazole + ATP = 4-methyl-5-(2-phosphooxyethyl)-thiazole + ADP + H(+) [RHEA:24212]

Sub-pathway: thiamine phosphate from 4-amino-2-methyl-5-diphosphomethylpyrimidine and 4-methyl-5-(2-phosphoethyl)-thiazole
Step 1 of 1: thiamine phosphate synthase (EC 2.5.1.3); hydroxymethylpyrimidine kinase (EC 2.7.1.49); phosphooxymethylpyrimidine kinase (EC 2.7.4.7). Genes: thiE (RUMHYD_00191, C0CH78)
  2-(2-carboxy-4-methylthiazol-5-yl)ethyl phosphate + 4-amino-2-methyl-5-(diphosphooxymethyl)pyrimidine + 2 H(+) = thiamine phosphate + CO2 + diphosphate [RHEA:47848]
  4-methyl-5-(2-phosphooxyethyl)-thiazole + 4-amino-2-methyl-5-(diphosphooxymethyl)pyrimidine + H(+) = thiamine phosphate + diphosphate [RHEA:22328]
  2-[(2R,5Z)-2-carboxy-4-methylthiazol-5(2H)-ylidene]ethyl phosphate + 4-amino-2-methyl-5-(diphosphooxymethyl)pyrimidine + 2 H(+) = thiamine phosphate + CO2 + diphosphate [RHEA:47844]
  4-amino-5-hydroxymethyl-2-methylpyrimidine + ATP = 4-amino-2-methyl-5-(phosphooxymethyl)pyrimidine + ADP + H(+) [RHEA:23096]
  4-amino-2-methyl-5-(phosphooxymethyl)pyrimidine + ATP = 4-amino-2-methyl-5-(diphosphooxymethyl)pyrimidine + ADP [RHEA:19893]

Not placed at a step:
Member: tRNA uracil 4-sulfurtransferase (EC 2.8.1.4). Genes: thiI (RUMHYD_02936, C0CPY4)
  [ThiI sulfur-carrier protein]-S-sulfanyl-L-cysteine + a uridine in tRNA + 2 reduced [2Fe-2S]-[ferredoxin] + ATP + H(+) = [ThiI sulfur-carrier protein]-L-cysteine + a 4-thiouridine in tRNA + 2 oxidized [2Fe-2S]-[ferredoxin] + AMP + diphosphate [RHEA:24176]
  [ThiS sulfur-carrier protein]-C-terminal Gly-Gly-AMP + S-sulfanyl-L-cysteinyl-[cysteine desulfurase] + AH2 = [ThiS sulfur-carrier protein]-C-terminal-Gly-aminoethanethioate + L-cysteinyl-[cysteine desulfurase] + A + AMP + 2 H(+) [RHEA:43340]
Member: phosphomethylpyrimidine synthase (EC 4.1.99.17). Genes: thiC (RUMHYD_02465, C0CNM2)
  5-amino-1-(5-phospho-beta-D-ribosyl)imidazole + S-adenosyl-L-methionine = 4-amino-2-methyl-5-(phosphooxymethyl)pyrimidine + CO + 5'-deoxyadenosine + formate + L-methionine + 3 H(+) [RHEA:24840]

Pathway: thiamine diphosphate biosynthesis (cofactor biosynthesis) in Blautia hydrogenotrophica DSM 10507.
